Pyrimidine metabolism - Snodgrassella alvi
KEGG pathway salv00240
Organism: Snodgrassella alvi (Prokaryotes > Bacteria > Betaproteobacteria > Snodgrassella)
Projected from a reference pathway through KEGG orthologs, so not all of it need apply to this organism.
Only part of this genome's gene assignments is listed here.
Class: Metabolism > Nucleotide metabolism

Pyrimidine deoxyribonucleotide biosynthesis, UDP => dTTP (module M00938, complete in this genome)
1. UDP => dUDP. dUDP + Thioredoxin disulfide + H2O <=> Thioredoxin + UDP (R02018, EC 1.17.4.1). Catalysed by ribonucleoside-diphosphate reductase alpha chain: SALWKB2_0838; ribonucleoside-diphosphate reductase beta chain: SALWKB2_0836.
2. dUDP <=> dUTP. ATP + dUDP <=> ADP + dUTP (R02331, EC 2.7.4.6). Catalysed by nucleoside-diphosphate kinase: SALWKB2_1223.
3. dUTP => dUMP. dUTP + H2O <=> dUMP + Diphosphate (R02100, EC 3.6.1.23). Catalysed by dUTP diphosphatase: SALWKB2_1624.
4. dUMP => dTMP. dUMP + 5,10-Methylenetetrahydrofolate <=> Dihydrofolate + dTMP (R02101, EC 2.1.1.45). Catalysed by thymidylate synthase: SALWKB2_1209.
5. dTMP => dTDP. ATP + dTMP <=> ADP + dTDP (R02094, EC 2.7.4.9). Catalysed by dTMP kinase: SALWKB2_0460.
6. dTDP <=> dTTP. ATP + dTDP <=> ADP + dTTP (R02093, EC 2.7.4.6). Catalysed by nucleoside-diphosphate kinase: SALWKB2_1223.

Pyrimidine ribonucleotide biosynthesis, UMP => UDP/UTP,CDP/CTP (module M00052, complete in this genome)
1. UMP <=> UDP. ATP + UMP <=> ADP + UDP (R00158, EC 2.7.4.22). Catalysed by uridylate kinase: SALWKB2_0041.
2. UDP <=> UTP. ATP + UDP <=> ADP + UTP (R00156, EC 2.7.4.6). Catalysed by nucleoside-diphosphate kinase: SALWKB2_1223.
3. UTP => CTP. ATP + UTP + Ammonia <=> ADP + Orthophosphate + CTP (R00571, EC 6.3.4.2). Catalysed by CTP synthase: SALWKB2_1470. Alternatively: ATP + UTP + L-Glutamine + H2O <=> ADP + Orthophosphate + CTP + L-Glutamate (R00573, EC 6.3.4.2). Catalysed by CTP synthase: SALWKB2_1470.
4. CTP <=> CDP. ATP + CDP <=> ADP + CTP (R00570, EC 2.7.4.6). Catalysed by nucleoside-diphosphate kinase: SALWKB2_1223.

Deoxyribonucleotide biosynthesis, ADP/GDP/CDP/UDP => dATP/dGTP/dCTP/dUTP (module M00053, complete in this genome)
1. ADP => dADP. dADP + Thioredoxin disulfide + H2O <=> Thioredoxin + ADP (R02017, EC 1.17.4.1). Catalysed by ribonucleoside-diphosphate reductase alpha chain: SALWKB2_0838; ribonucleoside-diphosphate reductase beta chain: SALWKB2_0836.
2. dADP => dATP. ATP + dADP <=> ADP + dATP (R01137, EC 2.7.4.6). Catalysed by nucleoside-diphosphate kinase: SALWKB2_1223.
3. New starting compound: GDP => dGDP. dGDP + Thioredoxin disulfide + H2O <=> GDP + Thioredoxin (R02019, EC 1.17.4.1). Catalysed by ribonucleoside-diphosphate reductase alpha chain: SALWKB2_0838; ribonucleoside-diphosphate reductase beta chain: SALWKB2_0836.
4. dGDP => dGTP. ATP + dGDP <=> ADP + dGTP (R01857, EC 2.7.4.6). Catalysed by nucleoside-diphosphate kinase: SALWKB2_1223.
5. New starting compound: CDP => dCDP. dCDP + Thioredoxin disulfide + H2O <=> Thioredoxin + CDP (R02024, EC 1.17.4.1). Catalysed by ribonucleoside-diphosphate reductase alpha chain: SALWKB2_0838; ribonucleoside-diphosphate reductase beta chain: SALWKB2_0836.
6. dCDP <=> dCTP. ATP + dCDP <=> ADP + dCTP (R02326, EC 2.7.4.6). Catalysed by nucleoside-diphosphate kinase: SALWKB2_1223.
7. New starting compound: UDP => dUDP. Reaction R02018 (SALWKB2_0838, SALWKB2_0836), as in step 1 of module M00938.
8. dUDP <=> dUTP. Reaction R02331 (SALWKB2_1223), as in step 2 of module M00938.

De novo pyrimidine biosynthesis, glutamine (+ PRPP) => UMP (module M00051, partly present)
1. L-Glutamine => Carbamoyl phosphate. 2 ATP + L-Glutamine + HCO3- + H2O <=> 2 ADP + Orthophosphate + L-Glutamate + Carbamoyl phosphate (R00575, EC 6.3.5.5). Catalysed by carbamoyl-phosphate synthase large subunit: SALWKB2_1489; carbamoyl-phosphate synthase small subunit: SALWKB2_1491.
2. Carbamoyl phosphate => N-Carbamoyl-L-aspartate. Carbamoyl phosphate + L-Aspartate <=> Orthophosphate + N-Carbamoyl-L-aspartate (R01397, EC 2.1.3.2). Catalysed by aspartate carbamoyltransferase catalytic subunit: SALWKB2_2106.
3. N-Carbamoyl-L-aspartate <=> (S)-Dihydroorotate. (S)-Dihydroorotate + H2O <=> N-Carbamoyl-L-aspartate (R01993, EC 3.5.2.3). Catalysed by dihydroorotase: SALWKB2_0605.
4. (S)-Dihydroorotate <=> Orotate. (S)-Dihydroorotate + Quinone <=> Orotate + Hydroquinone (R01868, EC 1.3.5.2). Catalysed by dihydroorotate dehydrogenase: SALWKB2_1766. Alternatively: (S)-Dihydroorotate + NAD+ <=> Orotate + H+ + NADH (R01869, EC 1.3.1.14). Catalysed by dihydroorotate dehydrogenase (NAD+) catalytic subunit: SALWKB2_1267.
5. Orotate + 5-Phospho-alpha-D-ribose 1-diphosphate <=> Orotidine 5'-phosphate. Orotidine 5'-phosphate + Diphosphate <=> Orotate + 5-Phospho-alpha-D-ribose 1-diphosphate (R01870, EC 2.4.2.10). Catalysed by orotate phosphoribosyltransferase: SALWKB2_1756.
6. Orotidine 5'-phosphate => UMP. Orotidine 5'-phosphate <=> UMP + CO2 (R00965, EC 4.1.1.23). Catalysed by orotidine-5'-phosphate decarboxylase: SALWKB2_1245.

Further reactions
3-Oxopropanoate => 3-Hydroxypropanoate. 3-Hydroxypropanoate + NADP+ <=> 3-Oxopropanoate + NADPH + H+ (R09289, EC 1.1.1.-). Catalysed by 3-hydroxy acid dehydrogenase / malonic semialdehyde reductase: SALWKB2_0692.
Uracil => UMP. UMP + Diphosphate <=> Uracil + 5-Phospho-alpha-D-ribose 1-diphosphate (R00966, EC 2.4.2.9). Catalysed by uracil phosphoribosyltransferase: SALWKB2_0968.
UMP => Uridine. UMP + H2O <=> Uridine + Orthophosphate (R00963, EC 3.1.3.5). Catalysed by 5'-nucleotidase: SALWKB2_2267; 5'/3'-nucleotidase: SALWKB2_0637.
dUMP => dUDP. ATP + dUMP <=> ADP + dUDP (R02098, EC 2.7.4.9). Catalysed by dTMP kinase: SALWKB2_0460.
dUMP => Deoxyuridine. dUMP + H2O <=> Deoxyuridine + Orthophosphate (R02102, EC 3.1.3.5). Catalysed by 5'-nucleotidase: SALWKB2_2267; 5'/3'-nucleotidase: SALWKB2_0637.
dTMP => Thymidine. dTMP + H2O <=> Thymidine + Orthophosphate (R01569, EC 3.1.3.5). Catalysed by 5'-nucleotidase: SALWKB2_2267; 5'/3'-nucleotidase: SALWKB2_0637.
dTTP => dTMP. dTTP + H2O <=> dTMP + Diphosphate (R11323, EC 3.6.1.-). Catalysed by nucleoside triphosphate pyrophosphatase: SALWKB2_1734.
UTP => UMP. UTP + H2O <=> UMP + Diphosphate (R00662, EC 3.6.1.-). Catalysed by nucleoside triphosphate pyrophosphatase: SALWKB2_1734.
UTP => dUTP. UTP + Formate <=> dUTP + CO2 + H2O (R11635, EC 1.1.98.6). Catalysed by ribonucleoside-triphosphate reductase (formate): SALWKB2_2091.
CTP => CMP. CTP + H2O <=> CMP + Diphosphate (R00515, EC 3.6.1.-). Catalysed by nucleoside triphosphate pyrophosphatase: SALWKB2_1734.
CMP => Cytidine. CMP + H2O <=> Cytidine + Orthophosphate (R00511, EC 3.1.3.5). Catalysed by 5'-nucleotidase: SALWKB2_2267; 5'/3'-nucleotidase: SALWKB2_0637.
CMP <=> CDP. ATP + CMP <=> ADP + CDP (R00512, EC 2.7.4.25). Catalysed by CMP/dCMP kinase: SALWKB2_1227.
dCMP => Deoxycytidine. dCMP + H2O <=> Deoxycytidine + Orthophosphate (R01664, EC 3.1.3.5). Catalysed by 5'-nucleotidase: SALWKB2_2267; 5'/3'-nucleotidase: SALWKB2_0637.
dCMP <=> dCDP. ATP + dCMP <=> ADP + dCDP (R01665, EC 2.7.4.25). Catalysed by CMP/dCMP kinase: SALWKB2_1227.
2'-Deoxy-5-hydroxymethylcytidine-5'-diphosphate => 2'-Deoxy-5-hydroxymethylcytidine-5'-triphosphate. 2'-Deoxy-5-hydroxymethylcytidine-5'-diphosphate + ATP <=> 2'-Deoxy-5-hydroxymethylcytidine-5'-triphosphate + ADP (R00139, EC 2.7.4.6). Catalysed by nucleoside-diphosphate kinase: SALWKB2_1223.
dCTP => dUTP. dCTP + H2O <=> dUTP + Ammonia (R02325, EC 3.5.4.13). Catalysed by dCTP deaminase: SALWKB2_0572.
CTP => dCTP. CTP + Formate <=> dCTP + CO2 + H2O (R11636, EC 1.1.98.6). Catalysed by ribonucleoside-triphosphate reductase (formate): SALWKB2_2091.
3'-UMP => Uridine. 3'-UMP + H2O <=> Uridine + Orthophosphate (R01877, EC 3.1.3.6). Catalysed by 5'/3'-nucleotidase: SALWKB2_0637.
3'-CMP => Cytidine. 3'-CMP + H2O <=> Cytidine + Orthophosphate (R02370, EC 3.1.3.6). Catalysed by 5'/3'-nucleotidase: SALWKB2_0637.

Modules complete in this genome
Pyrimidine ribonucleotide biosynthesis, UMP => UDP/UTP,CDP/CTP (M00052)
Deoxyribonucleotide biosynthesis, ADP/GDP/CDP/UDP => dATP/dGTP/dCTP/dUTP (M00053)
Pyrimidine deoxyribonucleotide biosynthesis, UDP => dTTP (M00938)
